Sphingolipid metabolism in Tilletia indica

Class: Lipid metabolism. Proteins placed by automatic annotation (unreviewed entries).

Other members. Genes: A4X13_0g5760 (A0A177TKD4), A4X13_0g367 (A0A177TM82)
